MapMan bin: Vesicle trafficking > post-Golgi trafficking > vesicle tethering > Golgin-mediated tethering > golgin (GC6)
Species: Marchantia polymorpha
Database: MapMan bin assignment (PLAZA 5.0)
Identifier: 22.3.4.10.7
Parent bin: Vesicle trafficking > post-Golgi trafficking > vesicle tethering > Golgin-mediated tethering

Genes assigned to this bin (1):
- Mapoly0097s0078
